Organism: Candidatus Kuenenia stuttgartiensis, genome GCF_900232105.1 (Planctomycetota); 7 of 10 orthologous groups of one pathway present.

- AcoB, Pyruvate/2-oxoglutarate/acetoin dehydrogenase complex, dehydrogenase (E1) component, beta subunit (COG0022; EC 1.2.4.1): KSMBR1_RS16610 (WP_099327100.1, 324 aa)
  N(6)-[(R)-lipoyl]-L-lysyl-[protein] + pyruvate + H(+) = N(6)-[(R)-S(8)-acetyldihydrolipoyl]-L-lysyl-[protein] + CO2
- AceF, Pyruvate/2-oxoglutarate dehydrogenase complex, dihydrolipoamide acyltransferase (E2) component (COG0508; EC 2.3.1.12): KSMBR1_RS10985 (WP_099325374.1, 96 aa), KSMBR1_RS16615 (WP_099326320.1, 416 aa)
  N(6)-[(R)-dihydrolipoyl]-L-lysyl-[protein] + acetyl-CoA = N(6)-[(R)-S(8)-acetyldihydrolipoyl]-L-lysyl-[protein] + CoA
- PorA, Pyruvate:ferredoxin oxidoreductase or related 2-oxoacid:ferredoxin oxidoreductase, alpha subunit (COG0674; EC 1.2.7.1): KSMBR1_RS01225 (WP_099323687.1, 1192 aa), KSMBR1_RS10370 (WP_197705162.1, 363 aa), KSMBR1_RS13380 (WP_099325783.1, 341 aa), KSMBR1_RS14465 (WP_172953488.1, 411 aa), KSMBR1_RS16680 (WP_099326332.1, 570 aa)
  2 oxidized [2Fe-2S]-[ferredoxin] + pyruvate + CoA = 2 reduced [2Fe-2S]-[ferredoxin] + acetyl-CoA + CO2 + H(+)
- PorB, Pyruvate:ferredoxin oxidoreductase or related 2-oxoacid:ferredoxin oxidoreductase, beta subunit (COG1013; EC 1.2.7.1): KSMBR1_RS01225 (WP_099323687.1, 1192 aa), KSMBR1_RS10375 (WP_099325266.1, 245 aa), KSMBR1_RS13385 (WP_099325784.1, 256 aa), KSMBR1_RS14450 (WP_099325954.1, 263 aa), KSMBR1_RS14460 (WP_197705211.1, 56 aa), KSMBR1_RS16675 (WP_099326331.1, 287 aa)
  2 oxidized [2Fe-2S]-[ferredoxin] + pyruvate + CoA = 2 reduced [2Fe-2S]-[ferredoxin] + acetyl-CoA + CO2 + H(+)
- PorG, Pyruvate:ferredoxin oxidoreductase or related 2-oxoacid:ferredoxin oxidoreductase, gamma subunit (COG1014; EC 1.2.7.1): KSMBR1_RS01225 (WP_099323687.1, 1192 aa), KSMBR1_RS05025 (WP_099324340.1, 183 aa), KSMBR1_RS10380 (WP_099325267.1, 181 aa), KSMBR1_RS10815 (WP_099325343.1, 304 aa), KSMBR1_RS16680 (WP_099326332.1, 570 aa)
  2 oxidized [2Fe-2S]-[ferredoxin] + pyruvate + CoA = 2 reduced [2Fe-2S]-[ferredoxin] + acetyl-CoA + CO2 + H(+)
- AcoA, TPP-dependent pyruvate or acetoin dehydrogenase subunit alpha (COG1071; EC 1.2.4.1): KSMBR1_RS16600 (WP_099326318.1, 325 aa)
  N(6)-[(R)-lipoyl]-L-lysyl-[protein] + pyruvate + H(+) = N(6)-[(R)-S(8)-acetyldihydrolipoyl]-L-lysyl-[protein] + CO2
- PorD, Pyruvate:ferredoxin oxidoreductase or related 2-oxoacid:ferredoxin oxidoreductase, delta subunit (COG1144; EC 1.2.7.1): KSMBR1_RS07160 (WP_099324700.1, 274 aa), KSMBR1_RS10815 (WP_099325343.1, 304 aa), KSMBR1_RS12685 (WP_099325668.1, 195 aa)
  2 oxidized [2Fe-2S]-[ferredoxin] + pyruvate + CoA = 2 reduced [2Fe-2S]-[ferredoxin] + acetyl-CoA + CO2 + H(+)
Not found in this genome: PflD (COG1882), AceE (COG2609), PDC1 (COG3961)

Pathway or system: Pyruvate oxidation.
